Polypeptide chain elongation in Corethrella appendiculata

Class: Protein biosynthesis. Proteins placed by automatic annotation (unreviewed entries).

Other members. Genes: U5EXB5
